Streptomycin biosynthesis in Aeromonas bestiarum
Subsystem of Aeromonas_bestiarum_S25_bc25_testmultiplegenomes (TheMEMOLab/SalmonMicrobialGenomeAtlas_SMGA), a genome-scale metabolic model of Aeromonas bestiarum. It holds 6 reactions and 10 genes.
The model file names no subsystems; reactions are grouped by the subsystem or pathway that their identifiers have in BiGG, VMH, KEGG or MetaCyc, so a group may be only a fragment of its pathway.

- ATP + D-Glucose ⇌ H+ + ADP + D-Glucose 6-phosphate in the cytosol. ATP D glucose 6 phosphotransferase (EC 2.7.1.1, 2.7.1.2), encoded by Aeromonas_bestiarum_S25_bc25__testmultiplegenomes.RAST.CDS.3494.
- H2O + 1D-myo-Inositol 3-phosphate → Phosphate + Myo-Inositol in the cytosol. 1D myo Inositol 3 phosphate phosphohydrolase (EC 3.1.3.25), encoded by Aeromonas_bestiarum_S25_bc25__testmultiplegenomes.RAST.CDS.1866.
- D-Glucose 1-phosphate + DTTP → Diphosphate + DTDPglucose in the cytosol. dTTP alpha D glucose 1 phosphate thymidylyltransferase (EC 2.7.7.24), encoded by Aeromonas_bestiarum_S25_bc25__testmultiplegenomes.RAST.CDS.3245 or Aeromonas_bestiarum_S25_bc25__testmultiplegenomes.RAST.CDS.3244 or Aeromonas_bestiarum_S25_bc25__testmultiplegenomes.RAST.CDS.3246 or Aeromonas_bestiarum_S25_bc25__testmultiplegenomes.RAST.CDS.3267.
- DTDPglucose → H2O + DTDP-4-dehydro-6-deoxy-D-glucose in the cytosol. dTDPglucose 4 6 hydro lyase (EC 4.2.1.46), encoded by Aeromonas_bestiarum_S25_bc25__testmultiplegenomes.RAST.CDS.3248 or Aeromonas_bestiarum_S25_bc25__testmultiplegenomes.RAST.CDS.3268.
- DTDP-4-dehydro-6-deoxy-D-glucose ⇌ DTDP-4-dehydro-6-deoxy-L-mannose in the cytosol. dTDP 4 dehydro 6 deoxy D glucose 3 5 epimerase (EC 5.1.3.13), encoded by Aeromonas_bestiarum_S25_bc25__testmultiplegenomes.RAST.CDS.3243.
- NADP+ + DTDP-L-rhamnose ⇌ H+ + NADPH + DTDP-4-dehydro-6-deoxy-L-mannose in the cytosol. dTDP 6 deoxy L mannose NADP plus 4 oxidoreductase (EC 1.1.1.133), encoded by Aeromonas_bestiarum_S25_bc25__testmultiplegenomes.RAST.CDS.3247.

Genes: Aeromonas_bestiarum_S25_bc25__testmultiplegenomes.RAST.CDS.3494, Aeromonas_bestiarum_S25_bc25__testmultiplegenomes.RAST.CDS.1866, Aeromonas_bestiarum_S25_bc25__testmultiplegenomes.RAST.CDS.3245, Aeromonas_bestiarum_S25_bc25__testmultiplegenomes.RAST.CDS.3244, Aeromonas_bestiarum_S25_bc25__testmultiplegenomes.RAST.CDS.3246, Aeromonas_bestiarum_S25_bc25__testmultiplegenomes.RAST.CDS.3267, Aeromonas_bestiarum_S25_bc25__testmultiplegenomes.RAST.CDS.3248, Aeromonas_bestiarum_S25_bc25__testmultiplegenomes.RAST.CDS.3268, Aeromonas_bestiarum_S25_bc25__testmultiplegenomes.RAST.CDS.3243, Aeromonas_bestiarum_S25_bc25__testmultiplegenomes.RAST.CDS.3247